# O-Antigen nucleotide sugar biosynthesis - Carlito syrichta (Philippine tarsier)
KEGG pathway csyr00541
Organism: Carlito syrichta (Philippine tarsier) (Eukaryotes > Animals > Mammals > Primates)
The steps and any description are KEGG's general ones. This genome's genes are matched to them by orthology.
Class: Metabolism > Glycan biosynthesis and metabolism

CMP-Neu5Ac/Neu5Gc biosynthesis, animals, UDP-GlcNAc => CMP-Neu5Ac => CMP-Neu5Gc (module M00955, complete in this genome):
1) UDP-N-acetyl-alpha-D-glucosamine => N-Acetyl-D-mannosamine. UDP-N-acetyl-alpha-D-glucosamine + H2O <=> N-Acetyl-D-mannosamine + UDP (R00414, EC 3.2.1.183). Catalysed by bifunctional UDP-N-acetylglucosamine 2-epimerase / N-acetylmannosamine kinase: GNE (103265267).
2) N-Acetyl-D-mannosamine => N-Acetyl-D-mannosamine 6-phosphate. ATP + N-Acetyl-D-mannosamine <=> ADP + N-Acetyl-D-mannosamine 6-phosphate (R02705, EC 2.7.1.60). Catalysed by bifunctional UDP-N-acetylglucosamine 2-epimerase / N-acetylmannosamine kinase: GNE.
3) N-Acetyl-D-mannosamine 6-phosphate <=> N-Acetylneuraminate 9-phosphate. N-Acetylneuraminate 9-phosphate + Orthophosphate <=> N-Acetyl-D-mannosamine 6-phosphate + Phosphoenolpyruvate + H2O (R04435, EC 2.5.1.56, 2.5.1.57). Catalysed by sialic acid synthase: NANS (103273474).
4) N-Acetylneuraminate 9-phosphate => N-Acetylneuraminate. N-Acetylneuraminate 9-phosphate + H2O <=> N-Acetylneuraminate + Orthophosphate (R01805, EC 3.1.3.29). Catalysed by N-acylneuraminate-9-phosphatase: NANP (103271162).
5) N-Acetylneuraminate <=> CMP-N-acetylneuraminate. CTP + N-Acetylneuraminate <=> Diphosphate + CMP-N-acetylneuraminate (R01117, EC 2.7.7.43). Catalysed by N-acylneuraminate/3-deoxy-D-glycero-D-galacto-nononate cytidylyltransferase: 103255168.
6) CMP-N-acetylneuraminate => CMP-N-glycoloylneuraminate. CMP-N-acetylneuraminate + 2 Ferrocytochrome b5 + Oxygen + 2 H+ <=> CMP-N-glycoloylneuraminate + 2 Ferricytochrome b5 + H2O (R01115, EC 1.14.18.2). Catalysed by CMP-N-acetylneuraminate monooxygenase: 103253452.

GDP-L-Fuc biosynthesis, GDP-Man => GDP-L-Fuc (module M01016, complete in this genome):
1) GDP-mannose => GDP-4-dehydro-6-deoxy-D-mannose. GDP-mannose <=> GDP-4-dehydro-6-deoxy-D-mannose + H2O (R00888, EC 4.2.1.47). Catalysed by GDPmannose 4,6-dehydratase: 103261063.
2) GDP-4-dehydro-6-deoxy-D-mannose => GDP-L-fucose. GDP-L-fucose + NADP+ <=> GDP-4-dehydro-6-deoxy-D-mannose + NADPH + H+ (R05692, EC 1.1.1.271). Catalysed by GDP-L-fucose synthase: GFUS (103259047).

Further reactions:
UDP-glucose => UDP-glucuronate. UDP-glucose + H2O + 2 NAD+ <=> UDP-glucuronate + 2 NADH + 2 H+ (R00286, EC 1.1.1.22). Catalysed by UDPglucose 6-dehydrogenase: UGDH (103272295).
dTDP-glucose => dTDP-4-oxo-6-deoxy-D-glucose. dTDP-glucose <=> dTDP-4-oxo-6-deoxy-D-glucose + H2O (R06513, EC 4.2.1.46). Catalysed by dTDP-glucose 4,6-dehydratase: TGDS (103261852).
D-Mannose 6-phosphate => 3-Deoxy-D-glycero-D-galacto-non-2-ulopyranosonate 9-phosphate. Phosphoenolpyruvate + D-Mannose 6-phosphate + H2O <=> 3-Deoxy-D-glycero-D-galacto-non-2-ulopyranosonate 9-phosphate + Orthophosphate (R11439, EC 2.5.1.132). Catalysed by sialic acid synthase: NANS.
3-Deoxy-D-glycero-D-galacto-non-2-ulopyranosonate => CMP-3-deoxy-D-glycero-D-galacto-non-2-ulopyranosonate. CTP + 3-Deoxy-D-glycero-D-galacto-non-2-ulopyranosonate <=> Diphosphate + CMP-3-deoxy-D-glycero-D-galacto-non-2-ulopyranosonate (R11441, EC 2.7.7.92). Catalysed by N-acylneuraminate/3-deoxy-D-glycero-D-galacto-nononate cytidylyltransferase: 103255168.
D-Mannose 1-phosphate <=> GDP-mannose. GTP + D-Mannose 1-phosphate <=> Diphosphate + GDP-mannose (R00885, EC 2.7.7.13). Catalysed by mannose-1-phosphate guanylyltransferase: GMPPA (103261258), GMPPB (103265510).
Ferrocytochrome b5 + N-Acetylneuraminate => Ferricytochrome b5 + N-Glycoloyl-neuraminate. N-Acetylneuraminate + 2 Ferrocytochrome b5 + Oxygen + 2 H+ <=> N-Glycoloyl-neuraminate + 2 Ferricytochrome b5 + H2O (R01803, EC 1.14.18.2). Catalysed by CMP-N-acetylneuraminate monooxygenase: 103253452.
N-Glycoloyl-neuraminate <=> CMP-N-glycoloylneuraminate. CTP + N-Glycoloyl-neuraminate <=> Diphosphate + CMP-N-glycoloylneuraminate (R04215, EC 2.7.7.43). Catalysed by N-acylneuraminate/3-deoxy-D-glycero-D-galacto-nononate cytidylyltransferase: 103255168.
Ferricytochrome b5 => Ferrocytochrome b5. NADH + 2 Ferricytochrome b5 <=> NAD+ + 2 Ferrocytochrome b5 + H+ (R00100, EC 1.6.2.2). Catalysed by cytochrome-b5 reductase: 103262821, 103265450, 103265982, 103269971, CYB5R5 (103276822).
N-Acetylneuraminate => N-Acetyl-D-mannosamine. N-Acetylneuraminate <=> N-Acetyl-D-mannosamine + Pyruvate (R01811, EC 4.1.3.3). Catalysed by N-acetylneuraminate lyase: NPL (103276961).
D-Glucose 1-phosphate <=> UDP-glucose. UTP + D-Glucose 1-phosphate <=> Diphosphate + UDP-glucose (R00289, EC 2.7.7.9). Catalysed by UTP--glucose-1-phosphate uridylyltransferase: UGP2 (103249298).
N-Acetyl-alpha-D-glucosamine 1-phosphate => UDP-N-acetyl-alpha-D-glucosamine. UTP + N-Acetyl-alpha-D-glucosamine 1-phosphate <=> Diphosphate + UDP-N-acetyl-alpha-D-glucosamine (R00416, EC 2.7.7.23). Catalysed by UDP-N-acetylglucosamine/UDP-N-acetylgalactosamine diphosphorylase: UAP1L1 (103249235), UAP1 (103274629).

Modules complete in this genome:
CMP-Neu5Ac/Neu5Gc biosynthesis, animals, UDP-GlcNAc => CMP-Neu5Ac => CMP-Neu5Gc (M00955)
GDP-L-Fuc biosynthesis, GDP-Man => GDP-L-Fuc (M01016)
